Transport in Legionella longbeachae NSW150
Subsystem of EMBL GEMs Legionella longbeachae NSW150, a genome-scale metabolic model of Legionella longbeachae NSW150. It holds 58 reactions and 37 genes.
The model file names no subsystems; reactions are grouped by the subsystem or pathway that their identifiers have in BiGG, VMH, KEGG or MetaCyc, so a group may be only a fragment of its pathway.

- H+ [extracellular space] + 2-Phosphoglycolate [extracellular space] ⇌ 2-Phosphoglycolate [cytosol] + H+ [cytosol]. 2 Phosphoglycolate transport inout via proton symport, no gene assigned.
- L Arabinitol [extracellular space] ⇌ L Arabinitol [cytosol]. L arabinitol transport via passive diffusion, no gene assigned.
- ATP [cytosol] + H2O [cytosol] + R Acetoin [extracellular space] → ADP [cytosol] + H+ [cytosol] + Phosphate [cytosol] + R Acetoin [cytosol]. Acetoin transport via ABC system, no gene assigned.
- L-Arabinose [extracellular space] + H+ [extracellular space] ⇌ L-Arabinose [cytosol] + H+ [cytosol]. L-arabinose transport via proton symport, encoded by LLO_RS14200 [WP_003635103_1] or LLO_RS11370 [WP_003636291_1].
- Beta-Alanine [extracellular space] + H+ [extracellular space] → Beta-Alanine [cytosol] + H+ [cytosol]. Beta Alanine transport in via proton symport, encoded by LLO_RS15125 [WP_003634877_1].
- ATP [cytosol] + Calcium [cytosol] + H2O [cytosol] → ADP [cytosol] + H+ [cytosol] + Phosphate [cytosol] + Calcium [extracellular space]. Calcium efflux  via ABC system (EC 3.6.3, 3.6.3.8), encoded by WP_003633810.1.
- ATP [cytosol] + Cadmium [cytosol] + H2O [cytosol] → ADP [cytosol] + H+ [cytosol] + Phosphate [cytosol] + Cadmium [extracellular space]. Cadmium transport out via ABC system (EC 3.6.3.46), encoded by LLO_RS15050 [WP_003634894_1].
- Cadmium [cytosol] + H+ [extracellular space] + Potassium [extracellular space] → H+ [cytosol] + Potassium [cytosol] + Cadmium [extracellular space]. Cadminum transport out via antiport, encoded by LLO_RS01620 [WP_003633318_1].
- H+ [extracellular space] + L-Citrulline [extracellular space] ⇌ L-Citrulline [cytosol] + H+ [cytosol]. Citrulline reversible transport via proton symport, no gene assigned.
- Citrate [extracellular space] + Co2+ [extracellular space] + H+ [extracellular space] → Citrate [cytosol] + Co2+ [cytosol] + H+ [cytosol]. Citrate transport in via Co complex, no gene assigned.
- ATP [cytosol] + Cu2+ [cytosol] + H2O [cytosol] → ADP [cytosol] + H+ [cytosol] + Phosphate [cytosol] + Cu2+ [extracellular space]. Copper export via ATPase (EC 3.6.3.4), encoded by LLO_RS15050 [WP_003634894_1].
- H+ [extracellular space] + Diacetyl [cytosol] → H+ [cytosol] + Diacetyl [extracellular space]. Diacetyl transport out via proton antiport, no gene assigned.
- H+ [extracellular space] + D-Serine [extracellular space] ⇌ H+ [cytosol] + D-Serine [cytosol]. D-serine transport via proton symport, no gene assigned.
- ATP [cytosol] + H2O [cytosol] + Fe2+ [extracellular space] → ADP [cytosol] + Fe2+ [cytosol] + H+ [cytosol] + Phosphate [cytosol]. Iron (II) transport via ABC system, encoded by feoB [WP_012978783_1].
- H+ [extracellular space] + Folate [extracellular space] ⇌ H+ [cytosol] + Folate [cytosol]. Folate transport via proton simport, no gene assigned.
- Phosphoenolpyruvate [cytosol] + D-Fructose [extracellular space] → D-Fructose 1-phosphate [cytosol] + Pyruvate [cytosol]. D-fructose transport via PEP:Pyr PTS, no gene assigned.
- Fumarate [extracellular space] + H+ [extracellular space] ⇌ Fumarate [cytosol] + H+ [cytosol]. Fumarate reversible transport via symport, no gene assigned.
- D-Galactose [extracellular space] + H+ [extracellular space] → D-Galactose [cytosol] + H+ [cytosol]. D galactose transport in via proton symport, encoded by LLO_RS11370 [WP_003636291_1].
- D-Galacturonate [extracellular space] + H+ [extracellular space] ⇌ D-Galacturonate [cytosol] + H+ [cytosol]. D-galacturonate transport via proton symport, reversible, encoded by WP_012978787.1.
- D-Gluconate [extracellular space] + H+ [extracellular space] ⇌ D-Gluconate [cytosol] + H+ [cytosol]. D-gluconate transport via proton symport, reversible, no gene assigned.
- D-Glucuronate [extracellular space] + H+ [extracellular space] ⇌ D-Glucuronate [cytosol] + H+ [cytosol]. D-glucuronate transport via proton symport, reversible, encoded by WP_012978787.1.
- ATP [cytosol] + H2O [cytosol] + L-Glutamate [extracellular space] → ADP [cytosol] + L-Glutamate [cytosol] + H+ [cytosol] + Phosphate [cytosol]. L-glutamate transport via ABC system (EC 3.6.3.21), encoded by LLO_RS11580 [WP_003636209_1] and WP_012979555.1.
- L-Glutamate [extracellular space] + H+ [extracellular space] ⇌ L-Glutamate [cytosol] + H+ [cytosol]. L glutamate transport via proton symport  reversible, encoded by LLO_RS14025 [WP_003635174_1].
- Glycerol 3-phosphate [extracellular space] + H+ [extracellular space] → Glycerol 3-phosphate [cytosol] + H+ [cytosol]. Glycerol 3 phosphate transport in via proton symport, encoded by pgtP [WP_003632266_1].
- Glycine betaine [extracellular space] + H+ [extracellular space] ⇌ Glycine betaine [cytosol] + H+ [cytosol]. Glycine betaine transport via proton symport, reversible, no gene assigned.
- Carbonic acid [extracellular space] ⇌ Carbonic acid [cytosol]. H2CO3TP, no gene assigned.
- H+ [extracellular space] + Hexadecanoate (n-C16:0) [extracellular space] → H+ [cytosol] + Hexadecanoate (n-C16:0) [cytosol]. Hexadecanoate transport via proton symport, encoded by WP_080619821.1.
- H+ [periplasm] + Hexadecanoate (n-C16:0) [periplasm] → H+ [cytosol] + Hexadecanoate (n-C16:0) [cytosol]. Hexadecanoate transport via proton symport, encoded by WP_012978985.1 or WP_080619821.1.
- H+ [extracellular space] + L-Histidine [extracellular space] ⇌ H+ [cytosol] + L-Histidine [cytosol]. L histidine reversible transport via proton symport, encoded by WP_003632400.1.
- ATP [cytosol] + H2O [cytosol] + Potassium [extracellular space] → ADP [cytosol] + H+ [cytosol] + Potassium [cytosol] + Phosphate [cytosol]. Potassium ABC transporter (EC 3.6.3.12), encoded by kdpC [WP_003635819_1] and kdpB [WP_003635821_1] and kdpA [WP_012979315_1].
- L-Lysine [cytosol] + H+ [extracellular space] → H+ [cytosol] + L-Lysine [extracellular space]. L lysine transport out via proton antiport reversible, encoded by WP_003631586.1.
- H+ [extracellular space] + D-Mannose 6-phosphate [extracellular space] ⇌ H+ [cytosol] + D-Mannose 6-phosphate [cytosol]. MAN6P transport inout via proton symport, no gene assigned.
- ATP [cytosol] + H2O [cytosol] + L-Methionine [extracellular space] → ADP [cytosol] + H+ [cytosol] + L-Methionine [cytosol] + Phosphate [cytosol]. L-methionine transport via ABC system, encoded by LLO_RS05470 [WP_003632254_1] and LLO_RS05475 [WP_012978974_1] and LLO_RS05480 [WP_012978975_1].
- ATP [cytosol] + H2O [cytosol] + Magnesium [extracellular space] → ADP [cytosol] + H+ [cytosol] + Magnesium [cytosol] + Phosphate [cytosol]. Magnesium transport via ABC system (EC 3.6.3.2), encoded by mgtA [WP_012978794_1].
- Magnesium [extracellular space] → Magnesium [cytosol]. Magnesium transport in/out via permease (no H+), encoded by LLO_RS10585 [WP_003636635_1].
- ATP [cytosol] + H2O [cytosol] + Mn2+ [extracellular space] → ADP [cytosol] + H+ [cytosol] + Mn2+ [cytosol] + Phosphate [cytosol]. Manganese transport via ABC system (EC 3.6.3.35), encoded by LLO_RS04670 [WP_003632436_1] and LLO_RS15020 [WP_003634900_1].
- Sodium [cytosol] + 2 H+ [extracellular space] → 2 H+ [cytosol] + Sodium [extracellular space]. Sodium proton antiporter (H:NA is 2), encoded by nhaA [WP_003631565_1].
- ATP [cytosol] + H2O [cytosol] + Nickel [extracellular space] → ADP [cytosol] + H+ [cytosol] + Nickel [cytosol] + Phosphate [cytosol]. Nickel transport via ABC system (EC 3.6.3.24), encoded by LLO_RS12380 [WP_003635875_1] or (ftsE [WP_003633237_1] and LLO_RS12380 [WP_003635875_1]).
- H+ [extracellular space] + Nitrite [extracellular space] ⇌ H+ [cytosol] + Nitrite [cytosol]. Nitrite transport in via proton symport, reversible, no gene assigned.
- H+ [periplasm] + Undecaprenyl diphosphate galactose-rhamnose-mannose-abequose-acetyl [cytosol] → H+ [cytosol] + Undecaprenyl diphosphate galactose-rhamnose-mannose-abequose-acetyl [periplasm]. O-antigen unit (O5) translocase, no gene assigned.
- Undecaprenyl diphosphate galactose-rhamnose-mannose-abequose-acetyl [periplasm] → Undecaprenyl diphosphate galactose-rhamnose-mannose-abequose-acetyl [extracellular space]. O-antigen unit (O5) translocase, no gene assigned.
- H+ [extracellular space] + Octadecanoate (n-C18:0) [extracellular space] → H+ [cytosol] + Octadecanoate (n-C18:0) [cytosol]. Octadecanoate transport via proton symport, encoded by WP_080619821.1.
- H+ [periplasm] + Octadecanoate (n-C18:0) [periplasm] → H+ [cytosol] + Octadecanoate (n-C18:0) [cytosol]. Octadecanoate transport via proton symport, encoded by LLO_RS05400 [WP_003632278_1].
- H+ [periplasm] + Octadecenoate (n-C18:1) [periplasm] → H+ [cytosol] + Octadecenoate (n-C18:1) [cytosol]. Octadecenoate transport via proton symport, encoded by LLO_RS05400 [WP_003632278_1].
- Phthiocerol dimycocerosate A (Mtb) [cytosol] → Phthiocerol dimycocerosate A (Mtb) [extracellular space]. Pdima translocase, no gene assigned.
- H+ [extracellular space] + O-Phospho-L-serine [extracellular space] ⇌ H+ [cytosol] + O-Phospho-L-serine [cytosol]. O Phospho L serine transport in via proton symport, no gene assigned.
- ATP [cytosol] + H2O [cytosol] + Putrescine [extracellular space] → ADP [cytosol] + H+ [cytosol] + Phosphate [cytosol] + Putrescine [cytosol]. Putrescine transport via ABC system (EC 3.6.3.31), encoded by potA [WP_003635598_1] and LLO_RS13105 [WP_003635599_1] and LLO_RS13100 [WP_003635601_1] and LLO_RS13095 [WP_003635604_1].
- Putrescine [cytosol] + Agmatine [periplasm] ⇌ Agmatine [cytosol] + Putrescine [periplasm]. Agmatine/putrescine antiporter (periplasm), no gene assigned.
- H+ [extracellular space] + L-Serine [extracellular space] ⇌ H+ [cytosol] + L-Serine [cytosol]. L serine reversible transport via proton symport, encoded by LLO_RS13265 [WP_003635529_1].
- H+ [extracellular space] + Sulfate [extracellular space] → H+ [cytosol] + Sulfate [cytosol]. Sulfate transport in via proton symport, encoded by LLO_RS13435 [WP_003635462_1].
- ATP [cytosol] + H2O [cytosol] + Spermidine [extracellular space] → ADP [cytosol] + H+ [cytosol] + Phosphate [cytosol] + Spermidine [cytosol]. Spermidine transport via ABC system (EC 3.6.3.31), encoded by potA [WP_003635598_1] and LLO_RS13105 [WP_003635599_1] and LLO_RS13100 [WP_003635601_1] and LLO_RS13095 [WP_003635604_1].
- Sulfur [extracellular space] ⇌ Sulfur [cytosol]. Sulfur diffusion, spontaneous (no gene).
- H+ [extracellular space] + L-Threonine [extracellular space] ⇌ H+ [cytosol] + L-Threonine [cytosol]. L threonine reversible transport via proton symport, no gene assigned.
- ATP [cytosol] + H2O [cytosol] + Trehalose [extracellular space] → ADP [cytosol] + H+ [cytosol] + Phosphate [cytosol] + Trehalose [cytosol]. Trehalose  transport via ABC system, no gene assigned.
- H+ [extracellular space] + Tetradecanoate (n-C14:0) [extracellular space] → H+ [cytosol] + Tetradecanoate (n-C14:0) [cytosol]. Tetradecanoate transport via proton symport, encoded by WP_080619821.1.
- H+ [extracellular space] + L-Tyrosine [extracellular space] ⇌ H+ [cytosol] + L-Tyrosine [cytosol]. L tyrosine reversible transport via proton symport, encoded by LLO_RS12835 [WP_003635701_1].
- Zinc [cytosol] + H+ [extracellular space] + Potassium [extracellular space] → H+ [cytosol] + Potassium [cytosol] + Zinc [extracellular space]. Zinc transport out via antiport, encoded by LLO_RS01620 [WP_003633318_1].
- ATP [cytosol] + H2O [cytosol] + Zinc [extracellular space] → ADP [cytosol] + H+ [cytosol] + Phosphate [cytosol] + Zinc [cytosol]. Zinc transport via ABC system (EC 3.6.3.5), encoded by LLO_RS04670 [WP_003632436_1] and LLO_RS15020 [WP_003634900_1].

Genes: LLO_RS14200, LLO_RS11370, LLO_RS15125, WP_003633810.1, LLO_RS15050, LLO_RS01620, feoB, WP_012978787.1, LLO_RS11580, WP_012979555.1, LLO_RS14025, pgtP, WP_080619821.1, WP_012978985.1, WP_003632400.1, kdpC, kdpB, kdpA, WP_003631586.1, LLO_RS05470, LLO_RS05475, LLO_RS05480, mgtA, LLO_RS10585, LLO_RS04670, LLO_RS15020, nhaA, LLO_RS12380, ftsE, LLO_RS05400, potA, LLO_RS13105, LLO_RS13100, LLO_RS13095, LLO_RS13265, LLO_RS13435, LLO_RS12835